# Glycosaminoglycan degradation - Alternaria dauci
KEGG pathway adac00531
Organism: Alternaria dauci (Eukaryotes > Fungi > Ascomycetes > Dothideomycetes)
The steps and any description are KEGG's general ones. This genome's genes are matched to them by orthology.
Class: Metabolism > Glycan biosynthesis and metabolism

[Reactions]
* (Gal)1 (GlcNAc)2 (S)1 => (Gal)1 (GlcNAc)1 (S)1. G13074 + H2O <=> G01391 + N-Acetyl-D-glucosamine (R07809, EC 3.2.1.52). Catalysed by hexosaminidase: ACET3X_000459 (96080781), ACET3X_002902 (96083224), ACET3X_003618 (96083940).
* (Gal)1 (GlcNAc)2 (S)2 => (Gal)1 (GlcNAc)1 (S)1. G13073 + H2O <=> G01391 + N-Acetyl-D-glucosamine 6-sulfate (R07810, EC 3.2.1.52). Catalysed by hexosaminidase: ACET3X_000459, ACET3X_002902, ACET3X_003618.
* (GlcA)1 (GlcNAc)2 <=> (GlcA)1 (GlcNAc)1. G00711 + H2O <=> G10008 + N-Acetyl-D-glucosamine (R10831, EC 3.2.1.52). Catalysed by beta-N-acetylhexosaminidase: ACET3X_001216 (96081538).
